A KEGG organism pathway
Organism: Roseateles sp. DAIF2 (Prokaryotes > Bacteria > Betaproteobacteria > Roseateles)
Genes are placed on KEGG's reference pathway by orthology. The organism may not use every step.

Reactions
Taurine => 5-L-Glutamyl-taurine. (5-L-Glutamyl)-peptide + Taurine <=> Peptide + 5-L-Glutamyl-taurine (R01687, EC 2.3.2.2). Catalysed by gamma-glutamyltranspeptidase / glutathione hydrolase: ggt (G8A07_08375), G8A07_20860.
L-Alanine <=> Pyruvate. L-Alanine + NAD+ + H2O <=> Pyruvate + Ammonia + NADH + H+ (R00396, EC 1.4.1.1). Catalysed by alanine dehydrogenase: ald (G8A07_23660).

The pathway described above: Taurine and hypotaurine metabolism - Roseateles sp. DAIF2
KEGG pathway kia00430
Class: Metabolism > Metabolism of other amino acids
